phaeogem Hapterophycus canaliculatus MALE: L-arginine biosynthesis IV (archaebacteria)
Organism: Hapterophycus canaliculatus
4 reactions and 37 genes.

1. Carbon-dioxide:L-glutamine amido-ligase (ADP-forming, (CARBPSYN-RXN)
   2 ATP + L-glutamine + hydrogencarbonate + H2O => L-glutamate + carbamoyl phosphate + 2 ADP + phosphate + 2 H+  (cytosol)
   Genes: (H_canaliculatus_M_contigs1111_1_1) or (H_canaliculatus_M_contigs12987_2_1 and H_canaliculatus_M_contigs4303_1_1) or (H_canaliculatus_M_contigs41001_1_1) or (H_canaliculatus_M_contigs49031_1_1 and H_canaliculatus_M_contigs26361_1_3) or (H_canaliculatus_M_contigs11352_1_1) or (H_canaliculatus_M_contigs23239_1_1 and H_canaliculatus_M_contigs16816_1_1) or (H_canaliculatus_M_contigs58328_1_1 and H_canaliculatus_M_contigs47244_1_1 and H_canaliculatus_M_contigs68264_1_1) or (H_canaliculatus_M_contigs16816_1_1) or (H_canaliculatus_M_contigs8243_1_1) or (H_canaliculatus_M_contigs2995_1_1) or (H_canaliculatus_M_contigs19154_1_1) or (H_canaliculatus_M_contigs3286_1_1 and H_canaliculatus_M_contigs53928_1_1 and H_canaliculatus_M_contigs35552_2_1 and H_canaliculatus_M_contigs49031_1_1 and H_canaliculatus_M_contigs16816_2_1 and H_canaliculatus_M_contigs64275_1_1 and H_canaliculatus_M_contigs73907_1_1 and H_canaliculatus_M_contigs45919_1_1 and H_canaliculatus_M_contigs11352_1_1 and H_canaliculatus_M_contigs26361_1_3) or (H_canaliculatus_M_contigs23239_1_1 and H_canaliculatus_M_contigs1111_1_1 and H_canaliculatus_M_contigs8243_1_1 and H_canaliculatus_M_contigs16816_1_1) or (H_canaliculatus_M_contigs41001_1_1 and H_canaliculatus_M_contigs58328_1_1 and H_canaliculatus_M_contigs41784_1_1 and H_canaliculatus_M_contigs47244_1_1 and H_canaliculatus_M_contigs68264_1_1) or (H_canaliculatus_M_contigs58328_1_1 and H_canaliculatus_M_contigs41001_1_1 and H_canaliculatus_M_contigs47244_1_1 and H_canaliculatus_M_contigs68264_1_1) or (H_canaliculatus_M_contigs20537_1_1 and H_canaliculatus_M_contigs49378_1_1 and H_canaliculatus_M_contigs19154_1_1) or (H_canaliculatus_M_contigs20537_1_1 and H_canaliculatus_M_contigs19154_1_1) or (H_canaliculatus_M_contigs47244_1_1 and H_canaliculatus_M_contigs68264_1_1) or (H_canaliculatus_M_contigs49031_1_1 and H_canaliculatus_M_contigs16816_2_1 and H_canaliculatus_M_contigs26361_1_3) or (H_canaliculatus_M_contigs32275_1_1 and H_canaliculatus_M_contigs74479_1_1) or (H_canaliculatus_M_contigs49378_1_1) or (H_canaliculatus_M_contigs35552_2_1) or (H_canaliculatus_M_contigs68264_1_1) or (H_canaliculatus_M_contigs12987_2_1) or (H_canaliculatus_M_contigs23239_1_1) or (H_canaliculatus_M_contigs56367_1_1) or (H_canaliculatus_M_contigs49031_1_1) or (H_canaliculatus_M_contigs41784_1_1) or (H_canaliculatus_M_contigs3286_1_1)

2. Carbamoyl-phosphate:L-ornithine carbamoyltransferase (ORNCARBAMTRANSFER-RXN)
   L-ornithine + carbamoyl phosphate <=> H+ + L-citrulline + phosphate  (cytosol)
   Genes: (H_canaliculatus_M_contigs51269_1_1 and H_canaliculatus_M_contigs67599_1_1 and H_canaliculatus_M_contigs33157_2_1) or (H_canaliculatus_M_contigs51269_1_1 and H_canaliculatus_M_contigs67599_1_1 and H_canaliculatus_M_contigs60927_1_1 and H_canaliculatus_M_contigs33157_2_1) or (H_canaliculatus_M_contigs37213_1_1 and H_canaliculatus_M_contigs12537_1_1) or (H_canaliculatus_M_contigs37213_1_1) or (H_canaliculatus_M_contigs33157_2_1) or (H_canaliculatus_M_contigs60927_1_1) or (H_canaliculatus_M_contigs51269_1_1 and H_canaliculatus_M_contigs33157_2_1) or (H_canaliculatus_M_contigs67599_1_1)

3. L-Citrulline:L-aspartate ligase (AMP-forming) (ARGSUCCINSYN-RXN)
   L-aspartate + L-citrulline + ATP => H+ + L-arginino-succinate + diphosphate + AMP  (cytosol)
   Genes: (H_canaliculatus_M_contigs19919_1_1) or (H_canaliculatus_M_contigs31416_1_1) or (H_canaliculatus_M_contigs19919_1_1 and H_canaliculatus_M_contigs31416_1_1)

4. N-(L-Argininosuccinate) arginie-lyase (ARGSUCCINLYA-RXN)
   L-arginino-succinate <=> L-arginine + fumarate  (cytosol)
   Genes: H_canaliculatus_M_contigs3094_2_1

Genes: H_canaliculatus_M_contigs3094_2_1, H_canaliculatus_M_contigs19919_1_1, H_canaliculatus_M_contigs31416_1_1, H_canaliculatus_M_contigs1111_1_1, H_canaliculatus_M_contigs12987_2_1, H_canaliculatus_M_contigs4303_1_1, H_canaliculatus_M_contigs41001_1_1, H_canaliculatus_M_contigs49031_1_1, H_canaliculatus_M_contigs26361_1_3, H_canaliculatus_M_contigs11352_1_1, H_canaliculatus_M_contigs23239_1_1, H_canaliculatus_M_contigs16816_1_1, H_canaliculatus_M_contigs58328_1_1, H_canaliculatus_M_contigs47244_1_1, H_canaliculatus_M_contigs68264_1_1, H_canaliculatus_M_contigs8243_1_1, H_canaliculatus_M_contigs2995_1_1, H_canaliculatus_M_contigs19154_1_1, H_canaliculatus_M_contigs3286_1_1, H_canaliculatus_M_contigs53928_1_1, H_canaliculatus_M_contigs35552_2_1, H_canaliculatus_M_contigs16816_2_1, H_canaliculatus_M_contigs64275_1_1, H_canaliculatus_M_contigs73907_1_1, H_canaliculatus_M_contigs45919_1_1, H_canaliculatus_M_contigs41784_1_1, H_canaliculatus_M_contigs20537_1_1, H_canaliculatus_M_contigs49378_1_1, H_canaliculatus_M_contigs32275_1_1, H_canaliculatus_M_contigs74479_1_1, H_canaliculatus_M_contigs56367_1_1, H_canaliculatus_M_contigs51269_1_1, H_canaliculatus_M_contigs67599_1_1, H_canaliculatus_M_contigs33157_2_1, H_canaliculatus_M_contigs60927_1_1, H_canaliculatus_M_contigs37213_1_1, H_canaliculatus_M_contigs12537_1_1